Organism: Zygotorulaspora mrakii. Proteins placed by automatic annotation (unreviewed entries).

Sub-pathway: (R)-lactate from methylglyoxal
Step 1 of 2: lactoylglutathione lyase (EC 4.4.1.5). Genes: HG535_0A07040 (A0A7H9AYV4)
  (R)-S-lactoylglutathione = methylglyoxal + glutathione [RHEA:19069]
Step 2 of 2: hydroxyacylglutathione hydrolase (EC 3.1.2.6). Genes: HG535_0A05800 (A0A7H9AXZ0)
  an S-(2-hydroxyacyl)glutathione + H2O = a 2-hydroxy carboxylate + glutathione + H(+) [RHEA:21864]
  (R)-S-lactoylglutathione + H2O = (R)-lactate + glutathione + H(+) [RHEA:25245]

Pathway: methylglyoxal degradation (secondary metabolite metabolism) in Zygotorulaspora mrakii.
